Organism: Saprolegnia diclina VS20. Proteins placed by automatic annotation (unreviewed entries).

Sub-pathway: 4-aminobenzoate from chorismate
Step 1 of 2: aminodeoxychorismate synthase (EC 2.6.1.85). Genes: SDRG_16215 (T0PUM4)
  chorismate + L-glutamine = 4-amino-4-deoxychorismate + L-glutamate [RHEA:11672]

Sub-pathway: 7,8-dihydrofolate from 2-amino-4-hydroxy-6-hydroxymethyl-7,8-dihydropteridine diphosphate and 4-aminobenzoate
Step 1 of 2: dihydropteroate synthase (EC 2.5.1.15); 2-amino-4-hydroxy-6-hydroxymethyldihydropteridine diphosphokinase (EC 2.7.6.3). Genes: SDRG_05343 (T0QQU3)
  (7,8-dihydropterin-6-yl)methyl diphosphate + 4-aminobenzoate = 7,8-dihydropteroate + diphosphate [RHEA:19949]
  6-hydroxymethyl-7,8-dihydropterin + ATP = (7,8-dihydropterin-6-yl)methyl diphosphate + AMP + H(+) [RHEA:11412]

Sub-pathway: 5,6,7,8-tetrahydrofolate from 7,8-dihydrofolate
Step 1 of 1: dihydrofolate reductase (EC 1.5.1.3); thymidylate synthase (EC 2.1.1.45). Genes: SDRG_16667 (T0R7J0)
  (6S)-5,6,7,8-tetrahydrofolate + NADP(+) = 7,8-dihydrofolate + NADPH + H(+) [RHEA:15009]
  dUMP + (6R)-5,10-methylene-5,6,7,8-tetrahydrofolate = 7,8-dihydrofolate + dTMP [RHEA:12104]

Not placed at a step:
Other members. Genes: SDRG_16667 (T0R0G8)

Pathway: tetrahydrofolate biosynthesis (cofactor biosynthesis) in Saprolegnia diclina VS20.
